Folate metabolism in Megasphaera paucivorans DSM 16981
Subsystem of AGORA2 Megasphaera paucivorans DSM 16981, a genome-scale metabolic model of Megasphaera paucivorans DSM 16981, version 2.01. It holds 20 reactions and 12 genes.
Reactions are grouped by the subsystem they have in other AGORA2 strains.

1. 4-amino-4-deoxychorismate synthase, EC 2.6.1.85
   chorismate + L-glutamine => 4-amino-4-deoxychorismate + L-glutamate  (cytoplasm)
   Genes: BLR11_RS11145

2. dihydrofolate synthase, EC 6.3.2.12
   ATP + Dihydropteroate + L-glutamate => ADP + 7,8-Dihydrofolate + H+ + phosphate  (cytoplasm)
   Genes: BLR11_RS04640 and BLR11_RS04640

3. dihydrofolate reductase, EC 1.5.1.3
   7,8-Dihydrofolate + NADP+ <=> Folate + NADPH  (cytoplasm)
   Genes: BLR11_RS00450

4. Dihydrofolate Reductase, EC 1.5.1.3
   7,8-Dihydrofolate + H+ + NADPH <=> NADP+ + 5,6,7,8-Tetrahydrofolate  (cytoplasm)
   Genes: BLR11_RS00450

5. TetrahydrofolateL-glutamate gamma-ligase (ADP-forming), EC 6.3.2.17
   ATP + L-glutamate + 5,6,7,8-Tetrahydrofolate => ADP + H+ + phosphate + Tetrahydrofolyl-[Glu](2)  (cytoplasm)
   Genes: BLR11_RS04640 and BLR11_RS04640

6. Formate-Tetrahydrofolate Ligase, EC 6.3.2.17
   ATP + Formate + 5,6,7,8-Tetrahydrofolate => 10-Formyltetrahydrofolate + ADP + phosphate  (cytoplasm)
   Genes: BLR11_RS00285

7. Folylpolyglutamate Synthetase (10Fthf), EC 6.3.2.17
   10-Formyltetrahydrofolate + ATP + 4 L-glutamate => 10-formyltetrahydrofolate-[Glu](5) + ADP + 3 H2O + H+ + phosphate  (cytoplasm)
   Genes: BLR11_RS04640 and BLR11_RS04640

8. Methenyltetrahydrofolate Cyclohydrolase, EC 3.5.4.9
   H2O + 5,10-Methenyltetrahydrofolate <=> 10-Formyltetrahydrofolate + H+  (cytoplasm)
   Genes: BLR11_RS00285 or (BLR11_RS06010 and BLR11_RS06010)

9. dihydroneopterin aldolase, EC 4.1.2.25
   Dihydroneopterin => 2-Amino-4-hydroxy-6-hydroxymethyl-7,8-dihydropteridine + glycolaldehyde  (cytoplasm)
   Genes: BLR11_RS00170

10. dihydropteroate synthase, EC 2.5.1.15
   2-Amino-4-hydroxy-6-hydroxymethyl-7,8-dihydropteridine + 4-Aminobenzoate => Dihydropteroate + H2O  (cytoplasm)
   Genes: BLR11_RS00175

11. 2-amino-4-hydroxy-6-hydroxymethyldihydropteridine diphosphokinase, EC 2.7.6.3
   2-Amino-4-hydroxy-6-hydroxymethyl-7,8-dihydropteridine + ATP => 2-Amino-4-hydroxy-6-hydroxymethyl-7,8-dihydropteridine diphosphate + AMP + H+  (cytoplasm)
   Genes: BLR11_RS00165

12. dihydropteroate synthase, EC 2.5.1.15
   2-Amino-4-hydroxy-6-hydroxymethyl-7,8-dihydropteridine diphosphate + 4-Aminobenzoate => Dihydropteroate + Diphosphate  (cytoplasm)
   Genes: BLR11_RS00175

13. Formiminotetrahydrofolate Cyclodeaminase (Ec 4.3.1.4), EC 3.2.1.18
   5-Formiminotetrahydrofolate + 2 H+ <=> 5,10-Methenyltetrahydrofolate + Ammonium  (cytoplasm)
   Genes: BLR11_RS00280

14. Methylenetetrahydrofolate Dehydrogenase (NADP), EC 1.5.1.5
   5,10-Methylenetetrahydrofolate + NADP+ <=> 5,10-Methenyltetrahydrofolate + NADPH  (cytoplasm)
   Genes: BLR11_RS06010 and BLR11_RS06010

15. 5-Formethyltetrahydrofolate Cyclo-Ligase, EC 6.3.3.2
   5-formyltetrahydrofolate(2-) + ATP => ADP + 5,10-Methenyltetrahydrofolate + phosphate  (cytoplasm)
   Genes: BLR11_RS06165

16. methylenetetrahydrofolate reductase NADPH2, EC 1.5.1.20
   5-Methyltetrahydrofolate + NADP+ <=> 2 H+ + 5,10-Methylenetetrahydrofolate + NADPH  (cytoplasm)
   Genes: BLR11_RS08645

17. GTP 7, 8-8, 9-Dihydrolase, EC 3.5.4.16
   GTP + H2O => Formamidopyrimidine nucleoside triphosphate  (cytoplasm)
   Genes: BLR11_RS00180

18. Formamidopyrimidine Nucleoside Triphosphate 7, 8-8, 9-Dihydrolase, EC 3.5.4.16
   Formamidopyrimidine nucleoside triphosphate + H2O => 2,5-Diaminopyrimidine nucleoside triphosphate + Formate + H+  (cytoplasm)
   Genes: BLR11_RS00180

19. GTP 7, 8-8, 9-Dihydrolase, EC 3.5.4.16
   2,5-Diaminopyrimidine nucleoside triphosphate => 2,5-Diamino-6-(5-triphosphoryl-3,4-trihydroxy-2-oxopentyl)- amino-4-oxopyrimidine  (cytoplasm)
   Genes: BLR11_RS00180

20. 2-Amino-4-Hydroxy-6- (Erythro-1, 2, 3-Trihydroxypropyl) Dihydropteridine Triphosphate 7, 8-8, 9-Dihydrolase, EC 3.5.4.16
   7,8-dihydroneopterin 3-triphosphate(4-) + H2O => 2,5-Diamino-6-(5-triphosphoryl-3,4-trihydroxy-2-oxopentyl)- amino-4-oxopyrimidine  (cytoplasm)
   Genes: BLR11_RS00180